EMBL GEMs Kyrpidia tusciae DSM 2912: Glutamate metabolism
Organism: Kyrpidia tusciae DSM 2912
4 reactions and 6 genes.
The model file names no subsystems; reactions are grouped by the subsystem or pathway that their identifiers have in BiGG, VMH, KEGG or MetaCyc, so a group may be only a fragment of its pathway.

1. Glutamine synthetase (GLNS), EC 6.3.1.2
   ATP + L-Glutamate + Ammonium → ADP + L-Glutamine + H+ + Phosphate  (cytosol)
   Genes: WP_013074537.1 or WP_013075638.1 or WP_041305218.1

2. Glutamate dehydrogenase  NAD (GLUDxi), EC 1.4.1.4
   L-Glutamate + H2O + NAD+ → 2-Oxoglutarate + H+ + NADH + Ammonium  (cytosol)
   Genes: WP_041305858.1 or WP_052300744.1

3. Glutamate dehydrogenase (NADP) (GLUDy), EC 1.4.1.4
   L-Glutamate + H2O + NADP+ ⇌ 2-Oxoglutarate + H+ + NADPH + Ammonium  (cytosol)
   Genes: WP_052300744.1

4. Glutaminase (GLUNpp), EC 6.3.5.5
   L-Glutamine + H2O → L-Glutamate + Ammonium  (periplasm)
   Genes: WP_013074933.1

Genes: WP_013074537.1, WP_013075638.1, WP_041305218.1, WP_041305858.1, WP_052300744.1, WP_013074933.1